Polyketide sugar unit biosynthesis - Massilia varians
KEGG pathway mvar00523
Organism: Massilia varians (Prokaryotes > Bacteria > Betaproteobacteria > Massilia)
Derived from the reference map by orthology, which does not show that the pathway is active here.
Class: Metabolism > Metabolism of terpenoids and polyketides

[dTDP-L-Rha biosynthesis, Glc-1P => dTDP-L-Rha (module M00793, complete in this genome)]
1. D-Glucose 1-phosphate => dTDP-glucose. dTTP + D-Glucose 1-phosphate <=> Diphosphate + dTDP-glucose (R02328, EC 2.7.7.24). Catalysed by glucose-1-phosphate thymidylyltransferase: rmlA (MasN3_41110).
2. dTDP-glucose => dTDP-4-oxo-6-deoxy-D-glucose. dTDP-glucose <=> dTDP-4-oxo-6-deoxy-D-glucose + H2O (R06513, EC 4.2.1.46). Catalysed by dTDP-glucose 4,6-dehydratase: rmlB (MasN3_41130).
3. dTDP-4-oxo-6-deoxy-D-glucose <=> dTDP-4-dehydro-beta-L-rhamnose (R06514, EC 5.1.3.13). Catalysed by dTDP-4-dehydrorhamnose 3,5-epimerase: rmlC (MasN3_41100).
4. dTDP-4-dehydro-beta-L-rhamnose => dTDP-L-rhamnose. dTDP-L-rhamnose + NADP+ <=> dTDP-4-dehydro-beta-L-rhamnose + NADPH + H+ (R02777, EC 1.1.1.133). Catalysed by dTDP-4-dehydrorhamnose reductase: rmlD (MasN3_41120), MasN3_41260.

[Modules complete in this genome]
dTDP-L-Rha biosynthesis, Glc-1P => dTDP-L-Rha (M00793)
